EMBL GEMs Duganella sacchari Sac 22: Riboflavin metabolism
Organism: Duganella sacchari Sac 22
3 reactions and 4 genes.
The model file names no subsystems; reactions are grouped by the subsystem or pathway that their identifiers have in BiGG, VMH, KEGG or MetaCyc, so a group may be only a fragment of its pathway.

1. ACP1 FMN (ACP1_FMN), EC 3.1.3.2
   FMN + H2O => Phosphate + Riboflavin  (cytosol)
   Genes: WP_072789125.1

2. GTP cyclohydrolase II (GTPCII)
   GTP + 3 H2O => Formate + 2 H+ + Diphosphate + 2 5 Diamino 6 hydroxy 4 5 phosphoribosylamino pyrimidine  (cytosol)
   Genes: WP_072780574.1 or WP_072786230.1

3. Diaminohydroxyphosphoribosylaminopyrimidine deaminase (DHPPDA)
   H+ + H2O + 2 5 Diamino 6 hydroxy 4 5 phosphoribosylamino pyrimidine => 5-Amino-6-(5'-phosphoribosylamino)uracil + Ammonium  (cytosol)
   Genes: WP_072786769.1

Genes: WP_072789125.1, WP_072786769.1, WP_072780574.1, WP_072786230.1